One subsystem of 176090.4 (emmamglass/ProbioticsAndWomensHealth), a genome-scale metabolic model of Streptococcus sinensis: 3 reactions and 4 genes.
The model file names no subsystems; reactions are grouped by the subsystem or pathway that their identifiers have in BiGG, VMH, KEGG or MetaCyc, so a group may be only a fragment of its pathway.
Identifiers like metz:METMT2_0819 are KEGG genes, often of other species, which seem to stand in for this genome's matching genes.

1. UDP-N-acetylmuramate:L-alanine ligase (ADP-forming), EC 6.3.2.8
   ATP + L-Alanine + UDP-MurNAc => ADP + Phosphate + H+ + UDP-N-acetylmuramoyl-L-alanine  (cytosol)
   Genes: metz:METMT2_0819 or ssa:SSA_1800

2. UDP-N-acetylmuramoyl-L-alanine:D-glutamate ligase(ADP-forming), EC 6.3.2.9
   UDP-N-acetylmuramoyl-L-alanine + D-Glutamate + ATP => UDP-N-acetylmuramoyl-L-alanyl-D-glutamate + ADP + Phosphate + H+  (cytosol)
   Genes: soi:I872_07365

3. Glutamate Racemase, EC 5.1.1.3
   L-Glutamate <=> D-Glutamate  (cytosol)
   Genes: soi:I872_07535

Genes: soi:I872_07365, metz:METMT2_0819, ssa:SSA_1800, soi:I872_07535

Subsystem: D-Glutamine and D-glutamate metabolism